Target: Or2v2
Organism: Rattus norvegicus (translated from human by orthology)
Evidence: text mining, prediction, high-throughput screens or automatic expansion of pathway diagrams; not curated as such by hand
Identifier: A0A8I6A837

Text-mined or predicted regulation:
Transcription factors without a cited paper, each regulates transcription of Or2v2: A0A8I5ZMQ8, Ets1, Fos, Gata2, Gata3, Hnf4a, Mitf [PAZAR, DoRothEA confidence D]; Nfkb1, Nfkb2, Relb [ReMap, DoRothEA confidence D]